# Coenzyme metabolism > coenzyme A biosynthesis > pantothenate biosynthesis > ketopantoate hydroxymethyltransferase

Organism: Carica papaya
Source: MapMan bin assignment (PLAZA 5.0)

Genes assigned to this bin (1):
- Cpa.g.sc11.73

Identifier: 7.4.1.1
Parent bin: Coenzyme metabolism > coenzyme A biosynthesis > pantothenate biosynthesis
